Organism: Homo sapiens

Components:
MMP8 (Neutrophil collagenase, UniProt P22894)
SMIM8 (Small integral membrane protein 8, UniProt Q96KF7)

hu.MAP: huMAP3_07991.1
Evidence: machine learning method evidence used in automatic assertion (ECO:0008004)

Complex: Predicted complex MMP8-SMIM8
Complex Portal accession: CPX-15040